Nucleotide Salvage Pathway in Salimicrobium halophilum DSM 4771
Subsystem of EMBL GEMs Salimicrobium halophilum DSM 4771, a genome-scale metabolic model of Salimicrobium halophilum DSM 4771. It holds 98 reactions and 48 genes.
The model file names no subsystems; reactions are grouped by the subsystem or pathway that their identifiers have in BiGG, VMH, KEGG or MetaCyc, so a group may be only a fragment of its pathway.

- 2',3'-Cyclic UMP + H2O → 3'-UMP + H+ in the periplasm. 2',3'-cyclic-nucleotide phosphodiesterase (UMP) (periplasm) (EC 3.1.4.16), encoded by WP_093193514.1.
- 3'-UMP + H2O → Phosphate + Uridine in the periplasm. 3'-nucleotidase (UMP) (periplasm) (EC 3.1.3.6), encoded by WP_093193514.1.
- 2',3'-Cyclic CMP + H2O → 3'-cmp + H+ in the periplasm. 2',3'-cyclic-nucleotide phosphodiesterase (CMP) (periplasm) (EC 3.1.4.16), encoded by WP_093193514.1.
- 3'-cmp + H2O → Cytidine + Phosphate in the periplasm. 3'-nucleotidase (CMP) (periplasm) (EC 3.1.3.6), encoded by WP_093193514.1.
- 2',3'-Cyclic AMP + H2O → 3'-AMP + H+ in the periplasm. 2',3'-cyclic-nucleotide phosphodiesterase (AMP) (periplasm) (EC 3.1.4.16), encoded by WP_093193514.1.
- 3'-AMP + H2O → Adenosine + Phosphate in the periplasm. 3'-nucleotidase (AMP) (periplasm) (EC 3.1.3.6), encoded by WP_093193514.1.
- 2',3'-Cyclic GMP + H2O → 3'-GMP + H+ in the periplasm. 2',3'-cyclic-nucleotide phosphodiesterase (GMP) (periplasm) (EC 3.1.4.16), encoded by WP_093193514.1.
- 3'-GMP + H2O → Guanosine + Phosphate in the periplasm. 3'-nucleotidase (GMP) (periplasm) (EC 3.1.3.6), encoded by WP_093193514.1.
- AMP + ATP ⇌ 2 ADP in the cytosol. Adenylate kinase (EC 2.7.4.3), encoded by WP_093194583.1.
- ATP → CAMP + Diphosphate in the cytosol. Adenylate cyclase (EC 4.6.1.1), encoded by WP_093192958.1.
- CAMP + H2O → AMP + H+ in the cytosol. 3',5'-cyclic-nucleotide phosphodiesterase (EC 3.1.4.53), encoded by WP_093193439.1.
- ADPribose + H2O → AMP + 2 H+ + Alpha-D-Ribose 5-phosphate in the cytosol. ADPribose diphosphatase (EC 3.6.1.13), encoded by WP_093191088.1 or WP_093192684.1 or WP_093192924.1 or WP_093193488.1.
- ATP + H+ + H2O → ITP + Ammonium in the cytosol. ATP amine hydrolysis (spontaneous) (EC 3.5.4.18), spontaneous (no gene).
- H2O + ITP → H+ + IDP + Phosphate in the cytosol. Nucleoside-triphosphatase (ITP) (EC 3.6.1.5), encoded by WP_093191811.1 or WP_093194459.1.
- H2O + ITP → H+ + IMP + Diphosphate in the cytosol. Nucleoside triphosphate pyrophosphorylase (itp) (EC 3.6.1.8), encoded by WP_093194353.1 or WP_093194667.1.
- H2O + IMP → Inosine + Phosphate in the cytosol. 5'-nucleotidase (IMP) (EC 3.1.3.5), no gene assigned.
- Inosine + Phosphate ⇌ Hypoxanthine + Alpha-D-Ribose 1-phosphate in the cytosol. Purine-nucleoside phosphorylase (Inosine) (EC 2.4.2.15), encoded by WP_093191102.1 or WP_093194311.1.
- Hypoxanthine + 5-Phospho-alpha-D-ribose 1-diphosphate → IMP + Diphosphate in the cytosol. Hypoxanthine phosphoribosyltransferase (Hypoxanthine) (EC 2.4.2.8), encoded by WP_093194675.1.
- Deoxyinosine + Phosphate ⇌ 2-Deoxy-D-ribose 1-phosphate + Hypoxanthine in the cytosol. Purine-nucleoside phosphorylase (Deoxyinosine) (EC 2.4.2.4), encoded by WP_093191102.1 or WP_093194311.1.
- Deoxyuridine + Phosphate ⇌ 2-Deoxy-D-ribose 1-phosphate + Uracil in the cytosol. Deoxyuridine phosphorylase (EC 2.4.2.4), encoded by WP_093191999.1.
- Deoxyadenosine + Phosphate ⇌ 2-Deoxy-D-ribose 1-phosphate + Adenine in the cytosol. Purine-nucleoside phosphorylase (Deoxyadenosine) (EC 2.4.2.1), encoded by WP_093191102.1 or WP_093194311.1.
- Deoxyguanosine + Phosphate ⇌ 2-Deoxy-D-ribose 1-phosphate + Guanine in the cytosol. Purine-nucleoside phosphorylase (Deoxyguanosine) (EC 2.4.2.4), encoded by WP_093191102.1 or WP_093194311.1.
- Phosphate + Thymidine ⇌ 2-Deoxy-D-ribose 1-phosphate + Thymine in the cytosol. Thymidine phosphorylase (EC 2.4.2.4), encoded by WP_093191999.1.
- Guanine + H+ + H2O → Ammonium + Xanthine in the cytosol. Guanine deaminase (EC 3.5.4.3), encoded by WP_093192262.1.
- Phosphate + Xanthosine ⇌ Alpha-D-Ribose 1-phosphate + Xanthine in the cytosol. Purine-nucleoside phosphorylase (Xanthosine) (EC 2.4.2.1), encoded by WP_093191102.1 or WP_093194311.1.
- Adenosine + Phosphate ⇌ Adenine + Alpha-D-Ribose 1-phosphate in the cytosol. Purine-nucleoside phosphorylase (Adenosine) (EC 2.4.2.1), encoded by WP_093191102.1 or WP_093194311.1.
- Adenine + H+ + H2O → Hypoxanthine + Ammonium in the cytosol. Adenine deaminase (EC 3.5.4.2), encoded by WP_093193924.1.
- Adenine + 5-Phospho-alpha-D-ribose 1-diphosphate → AMP + Diphosphate in the cytosol. Adenine phosphoribosyltransferase (EC 2.4.2.8), encoded by WP_093190635.1.
- Guanosine + Phosphate ⇌ Guanine + Alpha-D-Ribose 1-phosphate in the cytosol. Purine-nucleoside phosphorylase (Guanosine) (EC 2.4.2.15), encoded by WP_093191102.1 or WP_093194311.1.
- Guanine + 5-Phospho-alpha-D-ribose 1-diphosphate → GMP + Diphosphate in the cytosol. Guanine phosphoribosyltransferase (EC 2.4.2.8), encoded by WP_093190635.1 or WP_093194675.1.
- ATP + GMP ⇌ ADP + GDP in the cytosol. Guanylate kinase (GMP:ATP) (EC 2.7.4.8), encoded by WP_093191825.1.
- GMP + H2O → Guanosine + Phosphate in the cytosol. 5'-nucleotidase (GMP) (EC 3.1.3.5), encoded by WP_093193514.1.
- Phosphate + Uridine ⇌ Alpha-D-Ribose 1-phosphate + Uracil in the cytosol. Pyrimidine-nucleoside phosphorylase (uracil) (EC 2.4.2.3), encoded by WP_093191999.1.
- 5-Phospho-alpha-D-ribose 1-diphosphate + Uracil → Diphosphate + UMP in the cytosol. Uracil phosphoribosyltransferase (EC 2.4.2.9), encoded by WP_093191850.1 or WP_093193202.1.
- H2O + UMP → Phosphate + Uridine in the cytosol. 5'-nucleotidase (UMP) (EC 3.1.3.5), encoded by WP_093193514.1.
- ATP + Uridine → ADP + H+ + UMP in the cytosol. Uridine kinase  ATPUridine (EC 2.7.1.48), encoded by WP_093190686.1 or WP_093192902.1.
- ATP + UMP ⇌ ADP + UDP in the cytosol. UMP kinase (EC 2.7.4.4), encoded by WP_093191197.1 or WP_093191618.1.
- GTP + Uridine → GDP + H+ + UMP in the cytosol. Uridine kinase (GTP:Uridine) (EC 2.7.1.48), encoded by WP_093190686.1 or WP_093192902.1.
- H2O + NAD+ + Xanthine → H+ + NADH + Urate in the cytosol. Xanthine dehydrogenase (EC 1.17.1.4), no gene assigned.
- 5-Phospho-alpha-D-ribose 1-diphosphate + Xanthine → Diphosphate + Xanthosine 5'-phosphate in the cytosol. Xanthine phosphoribosyltransferase (EC 2.4.2.8), encoded by WP_093193018.1.
- H2O + Xanthosine 5'-phosphate → Phosphate + Xanthosine in the cytosol. 5'-nucleotidase (XMP) (EC 3.1.3.5), encoded by WP_093193514.1.
- Cytosine + H+ + H2O → Ammonium + Uracil in the cytosol. Cytosine deaminase (EC 3.5.4.1), encoded by WP_093192052.1.
- ATP + CMP ⇌ ADP + CDP in the cytosol. Cytidylate kinase (CMP) (EC 2.7.4.25), encoded by WP_093191197.1.
- ATP + CDP ⇌ ADP + CTP in the cytosol. Nucleoside-diphosphate kinase (ATP:CDP) (EC 2.7.4.6), encoded by WP_093191238.1.
- CTP + H2O → CDP + H+ + Phosphate in the cytosol. Nucleoside-triphosphatase (CTP) (EC 3.6.1.5), encoded by WP_093191811.1.
- CDP + Reduced thioredoxin → DCDP + H2O + Oxidized thioredoxin in the cytosol. Ribonucleoside-diphosphate reductase (CDP) (EC 1.17.4.1), encoded by WP_093190941.1 or WP_093194364.1.
- ATP + DCMP ⇌ ADP + DCDP in the cytosol. Cytidylate kinase (dCMP) (EC 2.7.4.25), encoded by WP_093191197.1.
- ATP + DCDP ⇌ ADP + DCTP in the cytosol. Nucleoside-diphosphate kinase (ATP:dCDP) (EC 2.7.4.6), encoded by WP_093191238.1.
- DCTP + H2O → DCMP + H+ + Diphosphate in the cytosol. Nucleoside triphosphate pyrophosphorylase (dctp) (EC 3.6.1.65), encoded by WP_093192684.1 or WP_093193488.1 or WP_093194667.1.
- DCMP + H2O → Deoxycytidine + Phosphate in the cytosol. 5'-nucleotidase (dCMP) (EC 3.1.3.89), encoded by WP_093193514.1.
- Deoxycytidine + H+ + H2O → Deoxyuridine + Ammonium in the cytosol. Deoxycytidine deaminase (EC 3.5.4.5), encoded by WP_093191324.1.
- ATP + Deoxyuridine → ADP + DUMP + H+ in the cytosol. Deoxyuridine kinase (ATP:Deoxyuridine) (EC 2.7.1.21), encoded by WP_093193213.1.
- DUMP + H2O → Deoxyuridine + Phosphate in the cytosol. 5'-nucleotidase (dUMP) (EC 3.1.3.89), encoded by WP_093193514.1.
- DUMP + 5,10-Methylenetetrahydrofolate → 7,8-Dihydrofolate + DTMP in the cytosol. Thymidylate synthase (EC 2.1.1.45), encoded by WP_093191341.1.
- ATP + DTMP ⇌ ADP + DTDP in the cytosol. DTMP kinase (EC 2.7.4.9), encoded by WP_093194640.1.
- ATP + DTDP ⇌ ADP + DTTP in the cytosol. Nucleoside-diphosphate kinase (ATP:dTDP) (EC 2.7.4.6), encoded by WP_093191238.1.
- DTTP + H2O → DTMP + H+ + Diphosphate in the cytosol. Nucleoside triphosphate pyrophosphorylase (dttp) (EC 3.6.1.19), encoded by WP_093192684.1 or WP_093194667.1.
- DTMP + H2O → Phosphate + Thymidine in the cytosol. 5'-nucleotidase (dTMP) (EC 3.1.3.89), encoded by WP_093193514.1.
- ATP + Thymidine → ADP + DTMP + H+ in the cytosol. Thymidine kinase (ATP:thymidine) (EC 2.7.1.21), encoded by WP_093193213.1.
- ATP + DUMP ⇌ ADP + DUDP in the cytosol. Uridylate kinase (dUMP) (EC 2.7.4.9), encoded by WP_093191197.1 or WP_093191618.1 or WP_093194640.1.
- ATP + DUDP ⇌ ADP + DUTP in the cytosol. Nucleoside-diphosphate kinase (ATP:dUDP) (EC 2.7.4.6), encoded by WP_093191238.1.
- DUTP + H2O → DUMP + H+ + Diphosphate in the cytosol. DUTP diphosphatase (EC 3.6.1.23), encoded by WP_093192684.1.
- CTP + H2O → CMP + H+ + Diphosphate in the cytosol. Nucleoside triphosphate pyrophosphorylase (ctp) (EC 3.6.1.8), encoded by WP_093193488.1 or WP_093194667.1.
- CTP + Reduced thioredoxin → DCTP + H2O + Oxidized thioredoxin in the cytosol. Ribonucleoside triphosphate reductase  CTP (EC 1.17.4.2), encoded by WP_093194514.1.
- 2 GTP → 2 Diphosphate + Cyclic diguanosine monophosphate in the cytosol. Diguanylate cyclase, encoded by WP_093192904.1 or WP_093193035.1 or WP_093193042.1 or WP_093193061.1 or WP_093193433.1 or WP_093193881.1 or WP_093193893.1 or WP_093194134.1 or WP_093194473.1.
- GTP + H+ + H2O → Ammonium + XTP in the cytosol. GTP amine hydrolysis (spontaneous), spontaneous (no gene).
- H2O + XTP → H+ + Diphosphate + Xanthosine 5'-phosphate in the cytosol. Nucleoside triphosphate pyrophosphorylase (xtp) (EC 3.6.1.66), encoded by WP_093194353.1.
- H2O + 5-Phosphoguanylyl(3->5)guanosine → 2 GMP + H+ in the cytosol. Linear diguanylate phosphodiesterase, no gene assigned.
- ATP + GDP ⇌ ADP + GTP in the cytosol. Nucleoside-diphosphate kinase (ATP:GDP) (EC 2.7.4.6), encoded by WP_093191238.1.
- ATP + UDP ⇌ ADP + UTP in the cytosol. Nucleoside-diphosphate kinase (ATP:UDP) (EC 2.7.4.6), encoded by WP_093191238.1.
- H2O + UTP → H+ + Diphosphate + UMP in the cytosol. Nucleoside triphosphate pyrophosphorylase (utp) (EC 3.6.1.8), encoded by WP_093194667.1.
- Reduced thioredoxin + UTP → DUTP + H2O + Oxidized thioredoxin in the cytosol. Ribonucleoside triphosphate reductase  UTP (EC 1.17.4.2), encoded by WP_093194514.1.
- ATP + H+ + Nicotinate D-ribonucleotide ⇌ Deamino-NAD+ + Diphosphate in the cytosol. Nicotinate-nucleotide adenylyltransferase (EC 2.7.7.18), encoded by WP_093190727.1.
- CMP + H2O → Cytidine + Phosphate in the cytosol. 5'-nucleotidase (CMP) (EC 3.1.3.91), encoded by WP_093193514.1.
- Cytidine + H+ + H2O → Ammonium + Uridine in the cytosol. Cytidine deaminase (EC 3.5.4.5), encoded by WP_093191324.1.
- ATP + Cytidine → ADP + CMP + H+ in the cytosol. ATP:cytidine 5'-phosphotransferase (EC 2.7.1.48), encoded by WP_093190686.1.
- Cytidine + GTP → CMP + GDP + H+ in the cytosol. Cytidine kinase (GTP) (EC 2.7.1.48), encoded by WP_093190686.1 or WP_093192902.1.
- AMP + H2O → Adenosine + Phosphate in the cytosol. 5'-nucleotidase (AMP) (EC 3.1.3.5), encoded by WP_093193514.1.
- Adenosine + ATP → ADP + AMP + H+ in the cytosol. Adenosine kinase (EC 2.7.1.74), encoded by WP_093194017.1.
- GTP + H2O → GDP + H+ + Phosphate in the cytosol. Nucleoside-triphosphatase (GTP) (EC 3.6.5.6), encoded by WP_093191811.1.
- GTP + H2O → GMP + H+ + Diphosphate in the cytosol. Nucleoside triphosphate pyrophosphorylase (gtp) (EC 3.6.1.8), encoded by WP_093194667.1.
- ATP + H2O → AMP + H+ + Diphosphate in the cytosol. Nucleoside triphosphate pyrophosphorylase (atp) (EC 3.6.1.8), encoded by WP_093194667.1.
- ADP + Reduced thioredoxin → DADP + H2O + Oxidized thioredoxin in the cytosol. Ribonucleoside-diphosphate reductase (ADP) (EC 1.17.4.1), encoded by WP_093190941.1 or WP_093194364.1.
- ATP + DAMP ⇌ ADP + DADP in the cytosol. Deoxyadenylate kinase (EC 2.7.4.3), encoded by WP_093191294.1 or WP_093194583.1.
- ATP + DADP ⇌ ADP + DATP in the cytosol. Nucleoside-diphosphate kinase (ATP:dADP) (EC 2.7.4.6), encoded by WP_093191238.1.
- DATP + H+ + H2O → DITP + Ammonium in the cytosol. DATP amine hydrolysis (spontaneous), spontaneous (no gene).
- DITP + H2O → DIMP + H+ + Diphosphate in the cytosol. Nucleoside triphosphate pyrophosphorylase (ditp) (EC 3.6.1.66), encoded by WP_093194353.1 or WP_093194667.1.
- DIMP + H2O → Deoxyinosine + Phosphate in the cytosol. 5'-nucleotidase (dIMP), no gene assigned.
- DATP + H2O → DAMP + H+ + Diphosphate in the cytosol. Nucleoside triphosphate pyrophosphorylase (datp) (EC 3.6.1.19), encoded by WP_093194667.1.
- DAMP + H2O → Deoxyadenosine + Phosphate in the cytosol. 5'-nucleotidase (dAMP) (EC 3.1.3.89), encoded by WP_093193514.1.
- GDP + Reduced thioredoxin → DGDP + H2O + Oxidized thioredoxin in the cytosol. Ribonucleoside-diphosphate reductase (GDP) (EC 1.17.4.1), encoded by WP_093190941.1 or WP_093194364.1.
- ATP + DGMP ⇌ ADP + DGDP in the cytosol. Deoxyguanylate kinase (dGMP:ATP) (EC 2.7.4.8), encoded by WP_093191825.1.
- ATP + DGDP ⇌ ADP + DGTP in the cytosol. Nucleoside-diphosphate kinase (ATP:dGDP) (EC 2.7.4.6), encoded by WP_093191238.1.
- DGTP + H2O → DGMP + H+ + Diphosphate in the cytosol. Nucleoside triphosphate pyrophosphorylase (dgtp) (EC 3.6.1.19), encoded by WP_093194667.1.
- DGMP + H2O → Deoxyguanosine + Phosphate in the cytosol. 5'-nucleotidase (dGMP) (EC 3.1.3.89), encoded by WP_093193514.1.
- Reduced thioredoxin + UDP → DUDP + H2O + Oxidized thioredoxin in the cytosol. Ribonucleoside-diphosphate reductase (UDP) (EC 1.17.4.1), encoded by WP_093190941.1 or WP_093194364.1.
- ATP + Reduced thioredoxin → DATP + H2O + Oxidized thioredoxin in the cytosol. Ribonucleoside triphosphate reductase  ATP (EC 1.17.4.2), encoded by WP_093194514.1.
- GTP + Reduced thioredoxin → DGTP + H2O + Oxidized thioredoxin in the cytosol. Ribonucleoside triphosphate reductase  GTP (EC 1.17.4.2), encoded by WP_093194514.1.

Genes: WP_093193514.1, WP_093193924.1, WP_093194583.1, WP_093192958.1, WP_093194017.1, WP_093191088.1, WP_093192684.1, WP_093192924.1, WP_093193488.1, WP_093190635.1, WP_093192052.1, WP_093191324.1, WP_093190686.1, WP_093192902.1, WP_093191197.1, WP_093191294.1, WP_093191825.1, WP_093192904.1, WP_093193035.1, WP_093193042.1, WP_093193061.1, WP_093193433.1, WP_093193881.1, WP_093193893.1, WP_093194134.1, WP_093194473.1, WP_093194640.1, WP_093193213.1, WP_093191999.1, WP_093192262.1, WP_093194675.1, WP_093191238.1, WP_093190727.1, WP_093191811.1, WP_093194459.1, WP_093194667.1, WP_093194353.1, WP_093193439.1, WP_093191102.1, WP_093194311.1, WP_093190941.1, WP_093194364.1, WP_093194514.1, WP_093191341.1, WP_093191618.1, WP_093191850.1, WP_093193202.1, WP_093193018.1